# beta-Lactam resistance - Lactococcus sp. NH2-7C
KEGG pathway lacn01501
Organism: Lactococcus sp. NH2-7C (Prokaryotes > Bacteria > Bacilli > Lactococcus)
Genes are placed on KEGG's reference pathway by orthology. The organism may not use every step.
Only part of this genome's gene assignments is listed here.
Class: Human Diseases > Drug resistance: antimicrobial

The beta-lactam antibiotics are the most widely used group of antibiotics, which exert their effect by interfering with the structural crosslinking of peptidoglycans in bacterial cell walls. Over the past decades, a rapid increase in the number of beta-lactam-resistant clinical isolates is observed. Bacterial resistance to beta-lactam antibiotics can be achieved by any of the following strategies: producing inactivating enzymes called beta-lactamases, altering the beta-lactam targets of penicillin-binding proteins (PBPs), reducing transport of beta-lactams into the periplasmic space via changes in porins, and using the mechanisms for exclusion of beta-lactams by way of efflux pumps. Resistance may result from intrinsic properties of organisms, through gene mutations, and through plasmid- and transposon-specified genes.

## Interactions and regulation (reference wiring, genes placed by orthology)
- QJV49_07425 [ampC] inhibits beta-Lactam antibiotics.
- beta-Lactam antibiotics inhibits QJV49_09585 [pbp1b] and lmrA.

## Genes
- QJV49_07425: class A beta-lactamase-related serine hydrolase [K01467; EC 3.5.2.6]
- QJV49_09585: transglycosylase domain-containing protein [K03693]
- lmrA (QJV49_11245): ATP-binding cassette, subfamily B, bacterial AbcA/BmrA [K18104; EC 7.6.2.2]
